Organism: Aquilegia oxysepala
Source: MapMan bin assignment (PLAZA 5.0)

Genes assigned to this bin (2):
- Aqoxy4G02033
- Aqoxy7G03180

MapMan bin: Protein translocation > mitochondrion > inner mitochondrion membrane TIM translocation system > component Pam16
Identifier: 23.2.3.1
Parent bin: Protein translocation > mitochondrion > inner mitochondrion membrane TIM translocation system
